L-histidine biosynthesis in Caballeronia zhejiangensis

Class: Amino-acid biosynthesis. Proteins placed by automatic annotation (unreviewed entries).

Sub-pathway: L-histidine from 5-phospho-alpha-D-ribose 1-diphosphate
Step 1 of 9: ATP phosphoribosyltransferase (EC 2.4.2.17). Genes: hisG (BG60_16065, A0A656QFM8)
  1-(5-phospho-beta-D-ribosyl)-ATP + diphosphate = 5-phospho-alpha-D-ribose 1-diphosphate + ATP [RHEA:18473]
Step 2 of 9: phosphoribosyl-ATP diphosphatase (EC 3.6.1.31). Genes: hisE (BG60_16110, A0A656QCU0)
  1-(5-phospho-beta-D-ribosyl)-ATP + H2O = 1-(5-phospho-beta-D-ribosyl)-5'-AMP + diphosphate + H(+) [RHEA:22828]
Step 3 of 9: phosphoribosyl-AMP cyclohydrolase (EC 3.5.4.19); phosphoribosyl-ATP diphosphatase (EC 3.6.1.31). Genes: hisI (BG60_16105, A0A656QIY2)
  1-(5-phospho-beta-D-ribosyl)-5'-AMP + H2O = 1-(5-phospho-beta-D-ribosyl)-5-[(5-phospho-beta-D-ribosylamino)methylideneamino]imidazole-4-carboxamide [RHEA:20049]
  1-(5-phospho-beta-D-ribosyl)-ATP + H2O = 1-(5-phospho-beta-D-ribosyl)-5'-AMP + diphosphate + H(+) [RHEA:22828]
Step 4 of 9: 1-(5-phosphoribosyl)-5-[(5-phosphoribosylamino)methylideneamino]imidazole-4-carboxamide isomerase (EC 5.3.1.16). Genes: hisA (BG60_16095, A0A656QED3)
  1-(5-phospho-beta-D-ribosyl)-5-[(5-phospho-beta-D-ribosylamino)methylideneamino]imidazole-4-carboxamide = 5-[(5-phospho-1-deoxy-D-ribulos-1-ylimino)methylamino]-1-(5-phospho-beta-D-ribosyl)imidazole-4-carboxamide [RHEA:15469]
Step 5 of 9: imidazole glycerol-phosphate synthase (EC 4.3.2.10). Genes: hisF (BG60_16100, A0A656QI16)
  5-[(5-phospho-1-deoxy-D-ribulos-1-ylimino)methylamino]-1-(5-phospho-beta-D-ribosyl)imidazole-4-carboxamide + L-glutamine = D-erythro-1-(imidazol-4-yl)glycerol 3-phosphate + 5-amino-1-(5-phospho-beta-D-ribosyl)imidazole-4-carboxamide + L-glutamate + H(+) [RHEA:24793]
Step 5 of 9: imidazole glycerol-phosphate synthase (EC 4.3.2.10); glutaminase (EC 3.5.1.2). Genes: hisH (BG60_16090, A0A656QEA8)
  5-[(5-phospho-1-deoxy-D-ribulos-1-ylimino)methylamino]-1-(5-phospho-beta-D-ribosyl)imidazole-4-carboxamide + L-glutamine = D-erythro-1-(imidazol-4-yl)glycerol 3-phosphate + 5-amino-1-(5-phospho-beta-D-ribosyl)imidazole-4-carboxamide + L-glutamate + H(+) [RHEA:24793]
  L-glutamine + H2O = L-glutamate + NH4(+) [RHEA:15889]
Step 6 of 9: imidazoleglycerol-phosphate dehydratase (EC 4.2.1.19). Genes: hisB (BG60_16080, A0A656QG83)
  D-erythro-1-(imidazol-4-yl)glycerol 3-phosphate = 3-(imidazol-4-yl)-2-oxopropyl phosphate + H2O [RHEA:11040]
Step 7 of 9: histidinol-phosphate transaminase (EC 2.6.1.9). Genes: hisC (BG60_16075, A0A656QJK5), hisC (BG60_13255, A0A656QS27)
  L-histidinol phosphate + 2-oxoglutarate = 3-(imidazol-4-yl)-2-oxopropyl phosphate + L-glutamate [RHEA:23744]
Step 8 of 9: histidinol-phosphatase (EC 3.1.3.15). Genes: BG60_28045 (A0A656QDL7)
  L-histidinol phosphate + H2O = L-histidinol + phosphate [RHEA:14465]
Step 9 of 9: histidinol dehydrogenase (EC 1.1.1.23). Genes: hisD (BG60_16070, A0A656QGL6)
  L-histidinol + 2 NAD(+) + H2O = L-histidine + 2 NADH + 3 H(+) [RHEA:20641]

Not placed at a step:
Other members. Genes: hisZ (BG60_24580, A0A656QCB0)
